# Glycerolipid metabolism - Halocatena salina
KEGG pathway haad00561
Organism: Halocatena salina (Prokaryotes > Archaea > Methanobacteriota > Halocatena)
Genes are placed on KEGG's reference pathway by orthology. The organism may not use every step.
Class: Metabolism > Lipid metabolism

## Reactions
  Glycerol => sn-Glycerol 3-phosphate. ATP + Glycerol <=> ADP + sn-Glycerol 3-phosphate (R00847, EC 2.7.1.30). Catalysed by glycerol kinase: glpK (MW046_07545).
  Digalactosyl-diacylglycerol => 1,2-Diacyl-3-beta-D-galactosyl-sn-glycerol. Digalactosyl-diacylglycerol + H2O <=> 1,2-Diacyl-3-beta-D-galactosyl-sn-glycerol + D-Galactose (R04470, EC 3.2.1.22). Catalysed by alpha-galactosidase: melA (MW046_18455); alpha-galactosidase: MW046_14335.
  1,2-Diacyl-3-alpha-D-glucosyl-sn-glycerol => alpha-Kojibiosyldiacylglycerol. UDP-glucose + 1,2-Diacyl-3-alpha-D-glucosyl-sn-glycerol <=> UDP + alpha-Kojibiosyldiacylglycerol (R05164, EC 2.4.1.208). Catalysed by 1,2-diacylglycerol-3-alpha-glucose alpha-1,2-glucosyltransferase: MW046_11455.
  Glycerone => Glycerone phosphate. Phosphoenolpyruvate + Glycerone <=> Pyruvate + Glycerone phosphate (R01012, EC 2.7.1.121). Catalysed by phosphoenolpyruvate---glycerone phosphotransferase subunit DhaK: dhaK (MW046_15575); phosphoenolpyruvate---glycerone phosphotransferase subunit DhaL: dhaL (MW046_15580).
  D-Glyceraldehyde <=> D-Glycerate. D-Glyceraldehyde + NAD+ + H2O <=> D-Glycerate + NADH + H+ (R01752, EC 1.2.1.3). Catalysed by aldehyde dehydrogenase (NAD+): MW046_09770, MW046_09775, MW046_10220, MW046_13800, MW046_15215, MW046_18255.
  D-Glycerate => 2-Phospho-D-glycerate. D-Glycerate + ATP <=> 2-Phospho-D-glycerate + ADP (R08572, EC 2.7.1.165). Catalysed by glycerate 2-kinase: MW046_18150.
